Organism: Cecembia lonarensis LW9. Proteins placed by automatic annotation (unreviewed entries).

Sub-pathway: L-isoleucine from 2-oxobutanoate
Step 1 of 4: acetolactate synthase (EC 2.2.1.6). Genes: ilvB (B879_01355, K1LIG5), ilvH (B879_01356, K1M159)
  2 pyruvate + H(+) = (2S)-2-acetolactate + CO2 [RHEA:25249]
Step 3 of 4: dihydroxy-acid dehydratase (EC 4.2.1.9). Genes: ilvD_1 (B879_01354, K1LCZ1)
  (2R)-2,3-dihydroxy-3-methylbutanoate = 3-methyl-2-oxobutanoate + H2O [RHEA:24809]
  (2R,3R)-2,3-dihydroxy-3-methylpentanoate = (S)-3-methyl-2-oxopentanoate + H2O [RHEA:27694]
Step 4 of 4: branched-chain-amino-acid transaminase (EC 2.6.1.42). Genes: ilvK (B879_01693, K1L4H1)
  L-leucine + 2-oxoglutarate = 4-methyl-2-oxopentanoate + L-glutamate [RHEA:18321]
  L-isoleucine + 2-oxoglutarate = (S)-3-methyl-2-oxopentanoate + L-glutamate [RHEA:24801]
  L-valine + 2-oxoglutarate = 3-methyl-2-oxobutanoate + L-glutamate [RHEA:24813]

Not placed at a step:
Other members. Genes: ilvC (B879_01357, K1L0Y5)

Pathway: L-isoleucine biosynthesis (amino-acid biosynthesis) in Cecembia lonarensis LW9.
